A KEGG organism pathway
Organism: Tenacibaculum retecalamus (Prokaryotes > Bacteria > Bacteroidota > Tenacibaculum)
Genes are placed on KEGG's reference pathway by orthology. The organism may not use every step.
Only part of this genome's gene assignments is listed here.

[Genes]
* PG912_03265: anthranilate synthase component I family protein [K01657; EC 4.1.3.27]
* PG912_03260: aminodeoxychorismate/anthranilate synthase component II [K01658; EC 4.1.3.27]
* PG912_06045: AMP-dependent synthetase/ligase [K01897; EC 6.2.1.3]
* PG912_06050: long-chain fatty acid--CoA ligase [K01897; EC 6.2.1.3]
* PG912_04055: ABC transporter substrate-binding protein [K02035]
* secA (PG912_09190): preprotein translocase subunit SecA [K03070; EC 7.4.2.8]
* secE (PG912_10320): preprotein translocase subunit SecE [K03073]
* secG (PG912_02930): preprotein translocase subunit SecG [K03075]
* ffh (PG912_06000): signal recognition particle protein [K03106; EC 3.6.5.4]
* ftsY (PG912_09960): fused signal recognition particle receptor [K03110]
* yajC (PG912_09830): preprotein translocase subunit YajC [K03210]
* yidC (PG912_08290): YidC/Oxa1 family membrane protein insertase [K03217]
* secDF (PG912_11070): SecD/SecF fusion protein [K12257]

This pathway is Quorum sensing - Tenacibaculum retecalamus.
KEGG pathway trt02024
Class: Cellular Processes > Cellular community - prokaryotes
